Organism: Endozoicomonas elysicola. Proteins placed by automatic annotation (unreviewed entries).

Sub-pathway: L-homocysteine from S-adenosyl-L-homocysteine
Step 1 of 1: adenosylhomocysteinase (EC 3.13.2.1). Genes: GV64_03140 (A0A081K6U4)
  S-adenosyl-L-homocysteine + H2O = L-homocysteine + adenosine [RHEA:21708]

Pathway: L-homocysteine biosynthesis (amino-acid biosynthesis) in Endozoicomonas elysicola.
